Pathway: DNA replication - Chromobacterium vaccinii
KEGG pathway cvc03030
Organism: Chromobacterium vaccinii (Prokaryotes > Bacteria > Betaproteobacteria > Chromobacterium)
Derived from the reference map by orthology, which does not show that the pathway is active here.
Only part of this genome's gene assignments is listed here.
Class: Genetic Information Processing > Replication and repair

## Genes
BKX93_10270: DNA ligase (NAD(+)) LigA [K01972; EC 6.5.1.2]
BKX93_03330: replicative DNA helicase [K02314; EC 5.6.2.3]
BKX93_09640: DNA primase [K02316; EC 2.7.7.101]
BKX93_11485: DNA polymerase I [K02335; EC 2.7.7.7]
BKX93_11010: DNA polymerase III subunit alpha [K02337; EC 2.7.7.7]
BKX93_15330: DNA polymerase III subunit beta [K02338; EC 2.7.7.7]
BKX93_16255: DNA polymerase III subunit beta [K02338; EC 2.7.7.7]
BKX93_05285: DNA polymerase III subunit chi [K02339; EC 2.7.7.7]
BKX93_12835: DNA polymerase III subunit delta [K02340; EC 2.7.7.7]
BKX93_09450: DNA polymerase III subunit delta' [K02341; EC 2.7.7.7]
BKX93_04260: DNA polymerase III subunit epsilon [K02342; EC 2.7.7.7]
BKX93_05425: DNA polymerase III subunit epsilon [K02342; EC 2.7.7.7]
BKX93_18195: ethanolamine utilization protein [K02342; EC 2.7.7.7]
BKX93_19205: DNA polymerase III subunit epsilon [K02342; EC 2.7.7.7]
BKX93_21265: DNA polymerase III, subunit gamma and tau [K02343; EC 2.7.7.7]
BKX93_19200: ribonuclease HI [K03469; EC 3.1.26.4]
BKX93_01015: ribonuclease HII [K03470; EC 3.1.26.4]
